# Solute transport > carrier-mediated transport > APC superfamily > AAAP family > auxin transporter (AUX/LAX)

Organism: Olea europaea
Source: MapMan bin assignment (PLAZA 5.0)

Genes assigned to this bin (8):
- Oeu063290.1
- Oeu050891.1
- Oeu038984.1
- Oeu024622.1
- Oeu008314.1
- Oeu055171.1
- Oeu033603.1
- Oeu015023.1

Identifier: 24.2.3.4.5
Parent bin: Solute transport > carrier-mediated transport > APC superfamily > AAAP family
